Pathway: Calcium signaling pathway - Acipenser ruthenus (sterlet) (part 1 of 2)
KEGG pathway arut04020
Organism: Acipenser ruthenus (sterlet) (Eukaryotes > Animals > Fishes > other Actinopterygii)
Derived from the reference map by orthology, which does not show that the pathway is active here.
Class: Environmental Information Processing > Signal transduction

[Interactions and regulation (reference wiring, genes placed by orthology)]
slc8a3 group (slc8a3, 117398516 [SLC8A], 117403118 [SLC8A], 117411339 [SLC8A], 117424021 [SLC8A], 117967727 [SLC8A]) is linked to Sodium cation and Calcium cation (relation type not given).
Calcium cation is linked to plcd3a group (plcd3a, plcd1a, 117400561 [PLCD], 117408797 [PLCD]) and 117415566 [MCU]/117417734 [MCU] (relation type not given).
plcd3a group is linked to itpr1a group (itpr1a, 117412304 [ITPR1], 117415087 [ITPR2], 117419457 [ITPR2], 117396958 [ITPR3], 117430810 [ITPR3]) via D-myo-Inositol 1,4,5-trisphosphate.
plcd3a group is linked to 117423489 [PRKCA] group (117423489 [PRKCA], 117424636 [PRKCA], 117418057 [PRKCB], 117431125 [PRKCB], 117409942 [PRKCG], 117966808 [PRKCG]) via Diacylglycerol.
itpr1a group is linked to Calcium cation (relation type not given).
117423489 [PRKCA] group is linked to Calcium cation (relation type not given).
chrm5a group (chrm5a, adrb1, hrh2a, htr5ab, drd5a, 117398531 [CHRM1], 117967832 [CHRM1], 117403283 [CHRM3], 117410915 [CHRM3], 117415298 [ADRB1], 117431096 [ADRB2], 117964630 [ADRB2], 117397716 [ADRB3], 117962450 [ADRB3], 117413161 [DRD1], 117431345 [DRD1], 117408309 [HRH2], 117409094 [HTR4], 117409664 [HTR4], 117412793 [HTR4], 117413069 [HTR4], 117420632 [HTR4], si:dkey-247m21.3, 117973670 [HTR4], 117973784 [HTR4], 117399599 [HTR5], 117406599 [HTR5], 117426614 [HTR5], 117411672 [HTR6], 117968618 [HTR6], 117397947 [HTR7], 117408366 [HTR7], 117415393 [HTR7], 117417781 [HTR7], 117420707 [HTR7], 117968925 [HTR7], 117426173 [ADORA2A], 117433826 [ADORA2A], 117963222 [ADORA2A], 117969130 [ADORA2A], 117425239 [ADORA2B], 117430733 [ADORA2B], 117964224 [ADORA2B], 117397814 [DRD5], 117414499 [DRD5], 117417664 [DRD5], 117420392 [DRD5], 117962349 [DRD5]) activates 117422288 [GNAS]/117431829 [GNAS].
117422288 [GNAS]/117431829 [GNAS] activates adcy2b group (adcy2b, adcy3a, adcy7, adcy8, adcy9, 117394455 [ADCY1], 117399269 [ADCY1], 117399819 [ADCY2], 117398126 [ADCY4], 117398838 [ADCY4], 117425878 [ADCY7], 117418288 [ADCY9]).
adcy2b group is linked to 117402119 [PKA] group (117402119 [PKA], 117413096 [PKA], 117417322 [PKA], 117962254 [PKA]) via 3',5'-Cyclic AMP.
117402119 [PKA] group inhibits pln1/117411361 [PLN] by phosphorylation.
pln1/117411361 [PLN] inhibits 117399047 [ATP2A] group (117399047 [ATP2A], 117426536 [ATP2A], 117428460 [ATP2A], 117429501 [ATP2A], 117430875 [ATP2A]).
117399047 [ATP2A] group is linked to Calcium cation (relation type not given).
atp2b3b group (atp2b3b, atp2b1a, 117396319 [ATP2B], 117404298 [ATP2B], 117411782 [ATP2B], 117413594 [ATP2B], 117419777 [ATP2B], 117430723 [ATP2B]) is linked to Calcium cation (relation type not given).
stim2b group (stim2b, 117405689 [STIM1], 117962432 [STIM1], 117420710 [STIM2]) activates orai2/117426613 [ORAI1]/117427736 [ORAI1].
orai2/117426613 [ORAI1]/117427736 [ORAI1] is linked to Calcium cation (relation type not given).
117405599 [SLN] inhibits 117399047 [ATP2A] group.
The complex of vdac3 group (vdac3, 117412959 [VDAC1], 117431171 [VDAC1], 117415867 [VDAC2], 117418573 [VDAC2]) + 117415251 [PPIF]/117418199 [PPIF] + 117406389 [SLC25A4S] group (117406389 [SLC25A4S], 117407519 [SLC25A4S], 117409374 [SLC25A4S], 117412258 [SLC25A4S], 117420868 [SLC25A4S], 117421215 [SLC25A4S], 117430656 [SLC25A4S]) is linked to Calcium cation (relation type not given).
117404355 [TNNC1] group (117404355 [TNNC1], 117413908 [TNNC1], 117404085 [TNNC2], 117425678 [TNNC2], 117964416 [TNNC2]) is linked to Calcium cation (relation type not given).
117415426 [CACNA1C] group (117415426 [CACNA1C], 117419745 [CACNA1C], 117412172 [CACNA1D], 117413950 [CACNA1D], 117967960 [CACNA1F], 117396463 [CACNA1S], 117430530 [CACNA1S]) is linked to Calcium cation (relation type not given).
117415426 [CACNA1C] group activates ryr3 group (ryr3, 117394205 [RYR1], 117415496 [RYR1], 117403391 [RYR2], 117411543 [RYR2], 117422475 [RYR3]).
ryr3 group is linked to Calcium cation (relation type not given).
cacna1ea group (cacna1ea, 117402054 [CACNA1A], 117971987 [CACNA1A], 117396785 [CACNA1B], 117964688 [CACNA1B]) is linked to Calcium cation (relation type not given).
cacna1g/117418601 [CACNA1H]/117431071 [CACNA1H] is linked to Calcium cation (relation type not given).
chrna11 group (chrna11, grin2aa, grin2cb, p2rx1, p2rx4a, 117409503 [CHRNA7], 117420432 [CHRNA7], 117427630 [CHRNA7], 117429659 [CHRNA7], 117970029 [CHRNA7], 117396988 [GRIN1], 117964645 [GRIN1], 117418402 [GRIN2A], 117420523 [GRIN3A], 117970545 [GRIN3A], 117401264 [GRIN3B], 117966287 [GRIN3B], 117430932 [P2RX1], 117426248 [P2RX2], 117427710 [P2RX2], 117395349 [P2RX4], 117962990 [P2RX4], 117973332 [P2RX4], 117429892 [P2RX5], 117430567 [P2RX5], 117963379 [P2RX5], 117964311 [P2RX5], 117395249 [P2RX7], 117395344 [P2RX7], 117420775 [P2RX7], 117426703 [P2RX7], 117428570 [P2RX7], 117965090 [P2RX7], 117965188 [P2RX7]) is linked to Calcium cation (relation type not given).
phkg2 group (phkg2, 117429493 [PHKG], 117430719 [PHKG], 117412393 [PHKA_B]) binds calm2a group (calm2a, calm3a, 117396941 [CALM], 117411142 [CALM], 117421147 [CALM], 117422034 [CALM], 117428566 [CALM], 117429464 [CALM], 117963836 [CALM]).
calm2a group activates mylk4a group (mylk4a, mylk5, 117408899 [MYLK], 117424756 [MYLK], 117425952 [MYLK], 117426995 [MYLK], 117430381 [MYLK], 117964469 [MYLK]), pde1a group (pde1a, 117394773 [PDE1], 117400629 [PDE1], 117401038 [PDE1], 117414073 [PDE1], 117966960 [PDE1]) and adcy3a group (adcy3a, adcy8, 117394455 [ADCY1], 117399269 [ADCY1]).
calm2a group is linked to Calcium cation (relation type not given).
calm2a group binds 117394670 [NOS1] group (117394670 [NOS1], 117394704 [NOS1], 117426910 [NOS1], 117428352 [NOS1], 117429557 [NOS2], 117430593 [NOS2], 117400058 [NOS3]).
117397835 [PPP3C] group (117397835 [PPP3C], 117409043 [PPP3C], 117413365 [PPP3C], 117415576 [PPP3C], 117418255 [PPP3C], 117421318 [PPP3C], 117431429 [PPP3C], 117966432 [PPP3C], 117402840 [PPP3R], 117411317 [PPP3R]) binds calm2a group.
117397835 [PPP3C] group activates nfatc2a group (nfatc2a, 117394763 [NFATC1], 117399482 [NFATC1], 117433202 [NFATC2], 117424146 [NFATC3], 117425595 [NFATC3], 117398127 [NFATC4], 117398848 [NFATC4]) and 117397076 [TFEB]/117427154 [TFEB] by dephosphorylation.
117412054 [CAMK1] group (117412054 [CAMK1], 117414917 [CAMK1], 117419416 [CAMK1], 117433938 [CAMK1], 117964488 [CAMK1], 117971363 [CAMK1], 117409482 [CAMK2], 117413376 [CAMK2], 117415406 [CAMK2], 117417715 [CAMK2], 117421196 [CAMK2], 117401199 [CAMK4], 117408477 [CAMK4], 117964180 [CAMK4], 117966160 [CAMK4]) binds calm2a group.
egf group (egf, fgf2, fgf10a, fgf8a, fgf7, fgf18a, fgf4, fgf3, fgf19, fgf23, vegfba, vegfab, vegfd, vegfc, 117408408 [EGF], 117397813 [TGFA], 117966142 [TGFA], 117417838 [PDGFA], 117431157 [PDGFA], 117433133 [PDGFB], 117965679 [PDGFB], 117407401 [PDGFC_D], 117408382 [PDGFC_D], 117420633 [PDGFC_D], 117964366 [PDGFC_D], 117972789 [PDGFC_D], 117431342 [FGF1], 117962906 [FGF1], 117409611 [FGF2], 117397764 [FGF], 117401204 [FGF], 117403589 [FGF], 117403875 [FGF], 117405205 [FGF], 117406602 [FGF], 117408422 [FGF], 117415324 [FGF], 117419425 [FGF], 117420542 [FGF], 117421539 [FGF], 117428813 [FGF], 117430822 [FGF], 117434549 [FGF], 117434567 [FGF], 117963558 [FGF], 117966100 [FGF], 117434863 [FGF19], 117403077 [VEGFA], 117969907 [VEGFA], 117405792 [VEGFC_D], 117420824 [VEGFC_D], 117431424 [VEGFC_D], 117433907 [NGFB], 117965946 [NGFB], 117415028 [HGF], 117420010 [HGF], 117409679 [GDNF], 117420977 [GDNF]) activates egfra group (egfra, pdgfrb, fgfr2, ret, 117433463 [ERBB2], 117434964 [ERBB2], 117971274 [ERBB2], 117401044 [ERBB3], 117967077 [ERBB3], 117411505 [ERBB4], 117427011 [ERBB4], 117408343 [PDGFRA], 117420605 [PDGFRA], 117397731 [FGFR1], 117962604 [FGFR1], 117409079 [FGFR3], 117421175 [FGFR3], 117968011 [FGFR3], 117413366 [FGFR4], 117431651 [FGFR4], 117405676 [FLT1], 117407053 [FLT1], 117412244 [FLT1], 117430671 [FLT1], 117412879 [FLT4], 117431549 [FLT4], 117408570 [KDR], 117420387 [KDR], 117395629 [NTRK1], 117970830 [NTRK1], 117408862 [NTRK2], 117421120 [NTRK2], 117427694 [NTRK3], 117962476 [NTRK3], 117415916 [MET], 117420109 [MET], 117411851 [MST1R], 117413684 [MST1R]).
egfra group activates 117394730 [PLCG1] group (117394730 [PLCG1], 117399853 [PLCG1], 117420443 [PLCG1], 117430821 [PLCG1], 117424336 [PLCG2], 117424596 [PLCG2], 117425617 [PLCG2]).
117394730 [PLCG1] group is linked to itpr1a group via D-myo-Inositol 1,4,5-trisphosphate.
117394730 [PLCG1] group is linked to 117423489 [PRKCA] group via Diacylglycerol.
agtr1a group (agtr1a, grpr, cckar, cxcr4a, tacr2, lhcgr, ptger3, trhr2, ltb4r2b, 117403592 [F2R], 117973425 [F2R], 117416868 [BDKRB2], 117422044 [BDKRB2], 117422045 [BDKRB2], 117429612 [BDKRB2], 117398531 [CHRM1], 117967832 [CHRM1], 117416119 [CHRM2], 117419667 [CHRM2], 117403283 [CHRM3], 117410915 [CHRM3], 117397757 [ADRA1A], 117417686 [ADRA1A], 117966103 [ADRA1A], 117412908 [ADRA1B], 117973754 [ADRA1B], 117408908 [ADRA1D], 117420968 [ADRA1D], 117401637 [HRH1], 117411773 [HRH1], 117413975 [HRH1], 117406193 [HTR2], 117407466 [HTR2], 117412616 [HTR2], 117417077 [HTR2], 117423055 [HTR2], 117430513 [HTR2], 117406812 [AGTR1], 117423670 [AGTR1], 117406227 [CCKAR], 117406947 [CCKAR], 117421554 [CCKAR], 117426295 [CXCR4], 117409424 [EDNRA], 117421248 [EDNRA], 117405406 [EDNRB], 117406693 [EDNRB], 117412414 [EDNRB], 117430294 [EDNRB], 117424958 [NTSR1], 117964457 [NTSR1], 117397872 [TACR1], 117966487 [TACR1], 117409578 [TACR3], 117420090 [TACR3], 117420988 [TACR3], 117415214 [AVPR1A], 117419608 [AVPR1A], 117426213 [AVPR1B], 117435559 [AVPR1B], 117970990 [AVPR1B], 117411970 [OXTR], 117413777 [OXTR], 117402858 [LHCGR], 117411610 [LHCGR], 117409779 [PTGER1], 117409780 [PTGER1], 117962418 [PTGER1], 117965648 [PTGER1], 117413817 [PTGFR], 117417442 [PTGFR], 117401220 [TBXA2R], 117966162 [TBXA2R], 117413175 [PTAFR], 117413465 [PTAFR], 117414249 [PTAFR], 117414250 [PTAFR], 117964549 [PTAFR], 117964602 [PTAFR], 117394284 [TRHR], 117400768 [TRHR], 117418442 [TRHR], 117424826 [TRHR], 117429724 [TRHR], 117398887 [LTB4R2], 117404643 [CYSLTR1], 117412058 [CYSLTR1], 117423672 [CYSLTR1], 117430372 [CYSLTR1], 117969654 [CYSLTR1], 117407511 [CYSLTR2], 117972665 [CYSLTR2], 117403393 [GRM1], 117411081 [GRM1], 117428206 [GRM1], 117405888 [GRM5], 117972761 [GRM5]) activates gna14a/117421535 [GNAQ]/117408955 [GNA14].
gna14a/117421535 [GNAQ]/117408955 [GNA14] activates plcb2 group (plcb2, 117398658 [PLCB], 117402388 [PLCB], 117402733 [PLCB], 117410730 [PLCB], 117411059 [PLCB], 117967866 [PLCB]).
plcb2 group is linked to itpr1a group via D-myo-Inositol 1,4,5-trisphosphate.
plcb2 group is linked to 117423489 [PRKCA] group via Diacylglycerol.
plce1/117415432 [PLCE] is linked to itpr1a group via D-myo-Inositol 1,4,5-trisphosphate.
plce1/117415432 [PLCE] is linked to 117423489 [PRKCA] group via Diacylglycerol.
plce1/117415432 [PLCE] is linked to 3',5'-Cyclic AMP (relation type not given).
117414633 [PLCZ]/117419716 [PLCZ] is linked to itpr1a group via D-myo-Inositol 1,4,5-trisphosphate.
117414633 [PLCZ]/117419716 [PLCZ] is linked to 117423489 [PRKCA] group via Diacylglycerol.
117410111 [CASQ1]/117406600 [CASQ2] binds the complex of 117403175 [TRDN] + unm_hu7910/117394552 [ASPH]/117435698 [ASPH] + ryr3 group.
ptk2ba/117411343 [PTK2B] is linked to Calcium cation (relation type not given).
117408506 [CD38] group (117408506 [CD38], 117421343 [CD38], 117421345 [CD38], 117421349 [CD38]) is linked to ryr3 group via Cyclic ADP-ribose.
117408506 [CD38] group is linked to ATP and NADH (relation type not given).
117408506 [CD38] group is linked to tpcn1/tpcn2/117434461 [TPCN2] via Nicotinic acid adenine dinucleotide phosphate.
tpcn1/tpcn2/117434461 [TPCN2] is linked to Calcium cation (relation type not given).
sphk2/117424343 [SPHK] is linked to Sphingosine 1-phosphate (relation type not given).
1-Phosphatidyl-1D-myo-inositol 3,5-bisphosphate is linked to tpcn1/tpcn2/117434461 [TPCN2] and mcoln2 group (mcoln2, 117402067 [MCOLN1], 117968267 [MCOLN1], 117404088 [MCOLN3]) (relation type not given).
mcoln2 group is linked to Calcium cation (relation type not given).
itpkb group (itpkb, itpka, 117397396 [ITPK], 117416187 [ITPK]) is linked to Calcium cation (relation type not given).

[Genes]
117394552: LOW QUALITY PROTEIN: aspartyl/asparaginyl beta-hydroxylase-like [K00476; EC 1.14.11.16]
unm_hu7910 (117399998): aspartyl/asparaginyl beta-hydroxylase-like isoform X1 [K00476; EC 1.14.11.16]
117435698: aspartyl/asparaginyl beta-hydroxylase-like isoform X1 [K00476; EC 1.14.11.16]
117429493: phosphorylase b kinase gamma catalytic chain, skeletal muscle/heart isoform-like [K00871; EC 2.7.11.19]
117430719: phosphorylase b kinase gamma catalytic chain, skeletal muscle/heart isoform-like [K00871; EC 2.7.11.19]
phkg2 (117967194): LOW QUALITY PROTEIN: phosphorylase b kinase gamma catalytic chain, liver/testis isoform [K00871; EC 2.7.11.19]
mylk4a (117394608): probable serine/threonine-protein kinase irlB isoform X1 [K00907; EC 2.7.11.18]
117408899: LOW QUALITY PROTEIN: myosin light chain kinase, smooth muscle-like [K00907; EC 2.7.11.18]
117424756: myosin light chain kinase 3-like isoform X1 [K00907; EC 2.7.11.18]
117425952: myosin light chain kinase 3-like isoform X1 [K00907; EC 2.7.11.18]
117426995: myosin light chain kinase, smooth muscle-like isoform X1 [K00907; EC 2.7.11.18]
117430381: myosin light chain kinase 2, skeletal/cardiac muscle-like [K00907; EC 2.7.11.18]
mylk5 (117433415): myosin light chain kinase, smooth muscle [K00907; EC 2.7.11.18]
117964469: myosin light chain kinase 2, skeletal/cardiac muscle-like [K00907; EC 2.7.11.18]
117397396: inositol-trisphosphate 3-kinase C-like [K00911; EC 2.7.1.127]
itpkb (117411618): LOW QUALITY PROTEIN: inositol-trisphosphate 3-kinase B [K00911; EC 2.7.1.127]
117416187: inositol-trisphosphate 3-kinase C-like [K00911; EC 2.7.1.127]
itpka (117422549): inositol-trisphosphate 3-kinase A [K00911; EC 2.7.1.127]
117394730: 1-phosphatidylinositol 4,5-bisphosphate phosphodiesterase gamma-1-like isoform X1 [K01116; EC 3.1.4.11]
117399853: LOW QUALITY PROTEIN: 1-phosphatidylinositol 4,5-bisphosphate phosphodiesterase gamma-1-like [K01116; EC 3.1.4.11]
117420443: 1-phosphatidylinositol 4,5-bisphosphate phosphodiesterase gamma-1-like isoform X1 [K01116; EC 3.1.4.11]
117430821: 1-phosphatidylinositol 4,5-bisphosphate phosphodiesterase gamma-1-like isoform X1 [K01116; EC 3.1.4.11]
117408506: ADP-ribosyl cyclase/cyclic ADP-ribose hydrolase 1-like [K01242; EC 3.2.2.6, 2.4.99.20]
117421343: ADP-ribosyl cyclase/cyclic ADP-ribose hydrolase 1-like isoform X1 [K01242; EC 3.2.2.6, 2.4.99.20]
117421345: ADP-ribosyl cyclase/cyclic ADP-ribose hydrolase 1-like isoform X1 [K01242; EC 3.2.2.6, 2.4.99.20]
117421349: ADP-ribosyl cyclase/cyclic ADP-ribose hydrolase 1-like [K01242; EC 3.2.2.6, 2.4.99.20]
117396941: calmodulin-1 [K02183]
calm2a (117402950): calmodulin 2a (phosphorylase kinase, delta) [K02183]
117411142: calmodulin-1 [K02183]
calm3a (117415451): calmodulin-1 [K02183]
117421147: calmodulin-1 [K02183]
117422034: calmodulin-1 [K02183]
117428566: calmodulin-like protein 4 [K02183]
117429464: calmodulin-like protein 4 [K02183]
117963836: calmodulin-1 [K02183]
117433907: venom nerve growth factor [K02582]
117965946: venom nerve growth factor-like [K02582]
117423489: protein kinase C alpha type isoform X1 [K02677; EC 2.7.11.13]
117424636: LOW QUALITY PROTEIN: protein kinase C alpha type-like [K02677; EC 2.7.11.13]
117395629: high affinity nerve growth factor receptor isoform X1 [K03176; EC 2.7.10.1]
117970830: high affinity nerve growth factor receptor-like isoform X1 [K03176; EC 2.7.10.1]
117403592: proteinase-activated receptor 1 [K03914]
117973425: proteinase-activated receptor 1-like [K03914]
117416868: B2 bradykinin receptor-like [K03916]
117422044: LOW QUALITY PROTEIN: B2 bradykinin receptor-like [K03916]
117422045: B2 bradykinin receptor-like [K03916]
117429612: B1 bradykinin receptor-like [K03916]
117398531: muscarinic acetylcholine receptor M1-like [K04129]
117967832: muscarinic acetylcholine receptor M1-like [K04129]
117416119: muscarinic acetylcholine receptor M2-like [K04130]
117419667: muscarinic acetylcholine receptor M2-like [K04130]
117403283: muscarinic acetylcholine receptor M3-like isoform X1 [K04131]
117410915: LOW QUALITY PROTEIN: muscarinic acetylcholine receptor M3-like [K04131]
chrm5a (117419395): LOW QUALITY PROTEIN: muscarinic acetylcholine receptor M5a [K04133]
117397757: alpha-1A adrenergic receptor [K04135]
117417686: LOW QUALITY PROTEIN: alpha-1A adrenergic receptor-like [K04135]
117966103: alpha-1A adrenergic receptor-like [K04135]
117412908: alpha-1B adrenergic receptor-like [K04136]
117973754: alpha-1B adrenergic receptor-like [K04136]
117408908: alpha-1D adrenergic receptor-like [K04137]
117420968: alpha-1A adrenergic receptor-like [K04137]
117415298: beta-1 adrenergic receptor-like [K04141]
adrb1 (117418120): beta-1 adrenergic receptor [K04141]
117431096: beta-2 adrenergic receptor-like [K04142]
117964630: beta-2 adrenergic receptor-like [K04142]
117397716: beta-2 adrenergic receptor isoform X1 [K04143]
117962450: beta-2 adrenergic receptor-like isoform X1 [K04143]
117413161: D(1) dopamine receptor-like [K04144]
117431345: D(1) dopamine receptor-like isoform X1 [K04144]
117401637: histamine H1 receptor-like [K04149]
117411773: histamine H1 receptor-like [K04149]
117413975: histamine H1 receptor-like [K04149]
117408309: histamine receptor H2 [K04150]
hrh2a (117413030): LOW QUALITY PROTEIN: histamine receptor H2a [K04150]
117406193: 5-hydroxytryptamine receptor 2A-like isoform X1 [K04157]
117407466: 5-hydroxytryptamine receptor 2A-like [K04157]
117412616: 5-hydroxytryptamine receptor 2A-like [K04157]
117417077: 5-hydroxytryptamine receptor 2B-like [K04157]
117423055: 5-hydroxytryptamine receptor 2B-like isoform X1 [K04157]
117430513: 5-hydroxytryptamine receptor 2A-like [K04157]
117409094: 5-hydroxytryptamine receptor 4-like [K04160]
117409664: 5-hydroxytryptamine receptor 4-like [K04160]
117412793: trace amine-associated receptor 1-like [K04160]
117413069: 5-hydroxytryptamine receptor 4-like isoform X1 [K04160]
117420632: 5-hydroxytryptamine receptor 4-like [K04160]
si:dkey-247m21.3 (117421556): 5-hydroxytryptamine receptor 4 [K04160]
117973670: 5-hydroxytryptamine receptor 4-like [K04160]
117973784: trace amine-associated receptor 1-like [K04160]
117399599: 5-hydroxytryptamine receptor 5A-like [K04161]
117406599: 5-hydroxytryptamine receptor 5A-like [K04161]
117426614: 5-hydroxytryptamine receptor 5A-like [K04161]
htr5ab (117435554): 5-hydroxytryptamine (serotonin) receptor 5A, genome duplicate b [K04161]
117411672: uncharacterized protein LOC117411672 [K04162]
117968618: uncharacterized protein LOC117968618 [K04162]
117397947: 5-hydroxytryptamine receptor 7 [K04163]
117408366: 5-hydroxytryptamine receptor 7-like [K04163]
117415393: 5-hydroxytryptamine receptor 7 [K04163]
117417781: 5-hydroxytryptamine receptor 7-like [K04163]
117420707: 5-hydroxytryptamine receptor 7-like [K04163]
117968925: 5-hydroxytryptamine receptor 7-like [K04163]
117406812: type-1 angiotensin II receptor A-like [K04166]
agtr1a (117416886): type-1 angiotensin II receptor [K04166]
117423670: type-1 angiotensin II receptor-like [K04166]
grpr (117406821): gastrin-releasing peptide receptor [K04169]
cxcr4a (117402385): C-X-C chemokine receptor type 4a [K04189]
117426295: C-X-C chemokine receptor type 4-like [K04189]
117406227: cholecystokinin receptor-like [K04194]
117406947: cholecystokinin receptor-like [K04194]
cckar (117408393): cholecystokinin receptor type A [K04194]
117421554: cholecystokinin receptor type A-like [K04194]
117409424: endothelin-1 receptor-like [K04197]
117421248: endothelin receptor type B-like [K04197]
117405406: endothelin receptor type B-like [K04198]
117406693: endothelin receptor type B [K04198]
117412414: endothelin receptor type B-like isoform X1 [K04198]
117430294: endothelin receptor type B-like isoform X2 [K04198]
117424958: neurotensin receptor type 1-like [K04211]
117964457: neurotensin receptor type 1-like [K04211]
117397872: substance-P receptor [K04222]
117966487: substance-P receptor-like [K04222]
tacr2 (117418548): substance-K receptor [K04223]
117409578: neuromedin-K receptor-like [K04224]
117420090: D(2)-like dopamine receptor [K04224]
117420988: neuromedin-K receptor-like [K04224]
117415214: arg8-vasotocin receptor-like [K04226]
117419608: arg8-vasotocin receptor-like [K04226]
117426213: vasopressin V1b receptor-like [K04227]
117435559: vasopressin V1b receptor-like [K04227]
117970990: vasopressin V1b receptor-like [K04227]
117411970: isotocin receptor-like [K04229]
117413777: isotocin receptor-like [K04229]
117402858: lutropin-choriogonadotropic hormone receptor-like [K04248]
lhcgr (117411342): lutropin-choriogonadotropic hormone receptor [K04248]
117411610: lutropin-choriogonadotropic hormone receptor-like [K04248]
117409779: prostaglandin E2 receptor EP1 subtype-like [K04258]
117409780: prostaglandin E2 receptor EP1 subtype [K04258]
117962418: prostaglandin F2-alpha receptor-like isoform X1 [K04258]
117965648: prostaglandin E2 receptor EP1 subtype-like [K04258]
ptger3 (117401138): prostaglandin E2 receptor EP3 subtype [K04260]
117413817: prostaglandin F2-alpha receptor-like [K04262]
117417442: prostaglandin F2-alpha receptor-like [K04262]
117401220: thromboxane A2 receptor [K04264]
117966162: thromboxane A2 receptor-like [K04264]
117426173: adenosine receptor A2a-like [K04266]
117433826: adenosine receptor A1-like [K04266]
117963222: adenosine receptor A2a-like [K04266]
117969130: adenosine receptor A1-like [K04266]
117425239: adenosine receptor A1-like [K04267]
117430733: adenosine receptor A2b-like [K04267]
117964224: adenosine receptor A2b-like [K04267]
117413175: platelet-activating factor receptor-like [K04279]
117413465: platelet-activating factor receptor-like [K04279]
117414249: platelet-activating factor receptor-like [K04279]
117414250: platelet-activating factor receptor-like [K04279]
117964549: platelet-activating factor receptor-like [K04279]
117964602: platelet-activating factor receptor-like [K04279]
117394284: thyrotropin-releasing hormone receptor-like isoform X1 [K04282]
117400768: thyrotropin-releasing hormone receptor-like [K04282]
117418442: thyrotropin-releasing hormone receptor-like [K04282]
117424826: thyrotropin-releasing hormone receptor-like [K04282]
trhr2 (117425537): thyrotropin releasing hormone receptor 2 [K04282]
117429724: thyrotropin-releasing hormone receptor-like [K04282]
ltb4r2b (117398337): leukotriene B4 receptor 2b [K04297]
117398887: leukotriene B4 receptor 1-like [K04297]
117404643: cysteinyl leukotriene receptor 1-like [K04322]
117412058: cysteinyl leukotriene receptor 1 [K04322]
117423672: cysteinyl leukotriene receptor 1-like [K04322]
117430372: cysteinyl leukotriene receptor 1-like [K04322]
117969654: cysteinyl leukotriene receptor 1-like [K04322]
117407511: cysteinyl leukotriene receptor 2-like [K04323]
117972665: cysteinyl leukotriene receptor 2-like [K04323]
117402054: voltage-dependent P/Q-type calcium channel subunit alpha-1A-like isoform X1 [K04344]
117971987: voltage-dependent P/Q-type calcium channel subunit alpha-1A-like [K04344]
117402119: cAMP-dependent protein kinase catalytic subunit alpha isoform X1 [K04345; EC 2.7.11.11]
117413096: cAMP-dependent protein kinase catalytic subunit beta isoform X1 [K04345; EC 2.7.11.11]
117417322: cAMP-dependent protein kinase catalytic subunit beta isoform X1 [K04345; EC 2.7.11.11]
117962254: cAMP-dependent protein kinase catalytic subunit alpha-like isoform X1 [K04345; EC 2.7.11.11]
117397835: serine/threonine-protein phosphatase 2B catalytic subunit gamma isoform-like isoform X1 [K04348; EC 3.1.3.16]
117409043: serine/threonine-protein phosphatase 2B catalytic subunit alpha isoform-like isoform X1 [K04348; EC 3.1.3.16]
117413365: serine/threonine-protein phosphatase 2B catalytic subunit alpha isoform-like [K04348; EC 3.1.3.16]
117415576: serine/threonine-protein phosphatase 2B catalytic subunit beta isoform-like isoform X1 [K04348; EC 3.1.3.16]
